Two-component system - Streptomyces tubbatahanensis
KEGG pathway stub02020
Organism: Streptomyces tubbatahanensis (Prokaryotes > Bacteria > Actinomycetota > Streptomyces)
Projected from a reference pathway through KEGG orthologs, so not all of it need apply to this organism.
Class: Environmental Information Processing > Signal transduction

Interactions and regulation (reference wiring, genes placed by orthology):
* Key: -> activation, -| inhibition, => induced expression, =| repressed expression, --- binding, -+- dissociation, ..> indirect effect, -/- lost interaction, ... state change.
* Orthophosphate is linked to MMF93_15180 [senX3] (relation type not given)
* MMF93_15180 [senX3] -> MMF93_15175 [regX3] (phosphorylation)
* MMF93_15175 [regX3] => pstS; MMF93_15180 [senX3]
* Potassium cation -> MMF93_25475 [kdpD]
* MMF93_25475 [kdpD] -> MMF93_25480 [kdpE] (phosphorylation)
* MMF93_25480 [kdpE] => kdpA; kdpB; kdpC
* MMF93_23675 [desK] group (MMF93_23675 [desK], MMF93_30355 [desK], MMF93_09985 [desK], MMF93_17625 [desK], MMF93_21695 [desK]) -> MMF93_23680 [desR] group (MMF93_23680 [desR], MMF93_30360 [desR], MMF93_09990 [desR], MMF93_17620 [desR], MMF93_21700 [desR]) (phosphorylation)
* MMF93_23240 [mprB]/MMF93_15305 [mprB] -> MMF93_23245 [mprA]/MMF93_15310 [mprA] (phosphorylation)
* MMF93_23245 [mprA]/MMF93_15310 [mprA] => MMF93_16045 [pepD]/MMF93_21785 [pepD]
* CO is linked to MMF93_06530 [devS] (relation type not given)
* MMF93_06530 [devS] -> MMF93_06520 [devR]/MMF93_17020 [devR] (phosphorylation)
* Nitric oxide is linked to MMF93_06530 [devS] (relation type not given)
* MMF93_23505 [nreC] => MMF93_23505 [nreC]; MMF93_28225 [narG]; narH; narJ; narI
* mtrB/MMF93_20810 [mtrB] -> mtrA (phosphorylation)
* mtrA => dnaA

Genes:
* MMF93_24105: alkaline phosphatase D family protein [K01113; EC 3.1.3.1]
* MMF93_03695: alkaline phosphatase D family protein [K01113; EC 3.1.3.1]
* MMF93_15180: ATP-binding protein [K07768; EC 2.7.13.3]
* MMF93_15175: response regulator transcription factor [K07776]
* pstS (MMF93_15490): phosphate ABC transporter substrate-binding protein PstS [K02040]
* whiG (MMF93_24550): RNA polymerase sigma factor WhiG [K02405]
* MMF93_25475: ATP-binding protein [K07646; EC 2.7.13.3]
* MMF93_25480: response regulator [K07667]
* kdpA (MMF93_25455): potassium-transporting ATPase subunit KdpA [K01546]
* kdpB (MMF93_25460): potassium-transporting ATPase subunit KdpB [K01547; EC 7.2.2.6]
* kdpC (MMF93_25465): potassium-transporting ATPase subunit KdpC [K01548]
* MMF93_15795: tripartite tricarboxylate transporter permease [K07793]
* MMF93_15790: tripartite tricarboxylate transporter TctB family protein [K07794]
* MMF93_15785: tripartite tricarboxylate transporter substrate binding protein [K07795]
* MMF93_07545: COX15/CtaA family protein [K02259; EC 1.17.99.9]
* MMF93_23240: HAMP domain-containing histidine kinase [K07653; EC 2.7.13.3]
* MMF93_15305: HAMP domain-containing histidine kinase [K07653; EC 2.7.13.3]
* MMF93_23245: response regulator transcription factor [K07669]
* MMF93_15310: response regulator transcription factor [K07669]
* MMF93_16045: trypsin-like peptidase domain-containing protein [K08372; EC 3.4.21.-]
* MMF93_21785: trypsin-like peptidase domain-containing protein [K08372; EC 3.4.21.-]
* mtrB (MMF93_13160): MtrAB system histidine kinase MtrB [K07654; EC 2.7.13.3]
* MMF93_20810: HAMP domain-containing histidine kinase [K07654; EC 2.7.13.3]
* mtrA (MMF93_13165): two-component system response regulator MtrA [K07670]
* dnaA (MMF93_16705): chromosomal replication initiator protein DnaA [K02313]
* MMF93_04235: M15 family metallopeptidase [K08641; EC 3.4.13.22]
* MMF93_09455: endonuclease/exonuclease/phosphatase family protein [K18353]
* MMF93_21485: lantibiotic dehydratase [K20483; EC 3.13.2.4]
* MMF93_21480: lanthionine synthetase C family protein [K20484; EC 3.13.2.4]
* MMF93_27325: CoA ester lyase [K01644; EC 4.1.3.34]
* MMF93_32510: CoA ester lyase [K01644; EC 4.1.3.34]
* MMF93_08205: CoA ester lyase [K01644; EC 4.1.3.34]
* MMF93_22360: NADP-dependent malic enzyme [K00027; EC 1.1.1.38]
* MMF93_12805: NAD-dependent malic enzyme [K00027; EC 1.1.1.38]
* MMF93_28225: nitrate reductase subunit alpha [K00370; EC 1.7.5.1, 1.7.99.-]
* narH (MMF93_28220): nitrate reductase subunit beta [K00371; EC 1.7.5.1, 1.7.99.-]
* narI (MMF93_28210): respiratory nitrate reductase subunit gamma [K00374; EC 1.7.5.1, 1.7.99.-]
* narJ (MMF93_28215): nitrate reductase molybdenum cofactor assembly chaperone [K00373]
* MMF93_02185: HAMP domain-containing sensor histidine kinase [K07675; EC 2.7.13.3]
* MMF93_23675: histidine kinase [K07778; EC 2.7.13.3]
* MMF93_30355: histidine kinase [K07778; EC 2.7.13.3]
* MMF93_09985: histidine kinase [K07778; EC 2.7.13.3]
* MMF93_17625: histidine kinase [K07778; EC 2.7.13.3]
* MMF93_21695: sensor histidine kinase [K07778; EC 2.7.13.3]
* MMF93_23680: response regulator transcription factor [K07693]
* MMF93_30360: response regulator transcription factor [K07693]
* MMF93_09990: response regulator transcription factor [K07693]
* MMF93_17620: response regulator transcription factor [K07693]
* MMF93_21700: response regulator transcription factor [K07693]
* MMF93_06530: GAF domain-containing sensor histidine kinase [K07682; EC 2.7.13.3]
* MMF93_06520: response regulator transcription factor [K07695]
* MMF93_17020: response regulator transcription factor [K07695]
* MMF93_23505: response regulator transcription factor [K07696]
* cpaB (MMF93_21200): Flp pilus assembly protein CpaB [K02279]
* MMF93_21205: AAA family ATPase [K02282]
* MMF93_18170: TadA family conjugal transfer-associated ATPase [K02283; EC 7.4.2.8]
* MMF93_21215: CpaF family protein [K02283; EC 7.4.2.8]
* MMF93_18175: type II secretion system F family protein [K12510]
* MMF93_21220: type II secretion system F family protein [K12510]
* MMF93_21225: type II secretion system F family protein [K12511]
* MMF93_24460: P-II family nitrogen regulator [K04751]
* MMF93_29290: glutamine synthetase family protein [K01915; EC 6.3.1.2]
* MMF93_05720: glutamine synthetase family protein [K01915; EC 6.3.1.2]
* glnA (MMF93_09190): type I glutamate--ammonia ligase [K01915; EC 6.3.1.2]
* glnA (MMF93_09335): type I glutamate--ammonia ligase [K01915; EC 6.3.1.2]
* MMF93_22500: acetyl-CoA C-acetyltransferase [K00626; EC 2.3.1.9]
* MMF93_23160: acetyl-CoA C-acetyltransferase [K00626; EC 2.3.1.9]
* MMF93_28630: acetyl-CoA C-acetyltransferase [K00626; EC 2.3.1.9]
* MMF93_29310: acetyl-CoA C-acetyltransferase [K00626; EC 2.3.1.9]
* MMF93_31695: steroid 3-ketoacyl-CoA thiolase [K00626; EC 2.3.1.9]
* MMF93_04335: thiolase domain-containing protein [K00626; EC 2.3.1.9]
* MMF93_10170: steroid 3-ketoacyl-CoA thiolase [K00626; EC 2.3.1.9]
* MMF93_13560: acetyl-CoA C-acetyltransferase [K00626; EC 2.3.1.9]
* MMF93_19105: acetyl-CoA C-acetyltransferase [K00626; EC 2.3.1.9]
* MMF93_23380: cation:dicarboxylase symporter family transporter [K11103]
* MMF93_28050: hydrogenase expression protein HypE [K06282; EC 1.12.99.6]
* MMF93_28055: nickel-dependent hydrogenase large subunit [K06281; EC 1.12.99.6]
* MMF93_18095: Crp/Fnr family transcriptional regulator [K10914]
* MMF93_16355: cytochrome ubiquinol oxidase subunit I [K00425; EC 7.1.1.7]
* cydB (MMF93_16350): cytochrome d ubiquinol oxidase subunit II [K00426; EC 7.1.1.7]
* MMF93_22960: protein-tyrosine-phosphatase [K25307; EC 3.1.3.48]
* MMF93_16390: low molecular weight phosphotyrosine protein phosphatase [K25307; EC 3.1.3.48]
* MMF93_12240: glycoside hydrolase family 6 protein [K01179; EC 3.2.1.4]
